(R)-mevalonate biosynthesis in Methanomethylovorans hollandica DSM 15978

Class: Metabolic intermediate biosynthesis. Proteins placed by automatic annotation (unreviewed entries).

Sub-pathway: (R)-mevalonate from acetyl-CoA
Step 3 of 3: hydroxymethylglutaryl-CoA reductase (NADPH) (EC 1.1.1.34). Genes: Metho_0696 (L0KY95)
  (R)-mevalonate + 2 NADP(+) + CoA = (3S)-3-hydroxy-3-methylglutaryl-CoA + 2 NADPH + 2 H(+) [RHEA:15989]
